L-proline biosynthesis in Pseudidiomarina donghaiensis

Class: Amino-acid biosynthesis. Proteins placed by automatic annotation (unreviewed entries).

Sub-pathway: L-glutamate 5-semialdehyde from L-glutamate
Step 1 of 2: glutamate 5-kinase (EC 2.7.2.11). Genes: proB (CWE24_09800, A0A432XE82)
  L-glutamate + ATP = L-glutamyl 5-phosphate + ADP [RHEA:14877]
Step 2 of 2: glutamate-5-semialdehyde dehydrogenase (EC 1.2.1.41). Genes: proA (CWE24_09795, A0A432XE29)
  L-glutamate 5-semialdehyde + phosphate + NADP(+) = L-glutamyl 5-phosphate + NADPH + H(+) [RHEA:19541]

Sub-pathway: L-proline from L-glutamate 5-semialdehyde
Step 1 of 1: pyrroline-5-carboxylate reductase (EC 1.5.1.2). Genes: proC (CWE24_09850, A0A432XE42)
  L-proline + NADP(+) = (S)-1-pyrroline-5-carboxylate + NADPH + 2 H(+) [RHEA:14109]
  L-proline + NAD(+) = (S)-1-pyrroline-5-carboxylate + NADH + 2 H(+) [RHEA:14105]
